Organism: Stappia albiluteola. Proteins placed by automatic annotation (unreviewed entries).

Sub-pathway: heme A from heme O
Step 1 of 1: heme a synthase (EC 1.17.99.9). Genes: ctaA (H2509_03180, A0A839AAS1)
  Fe(II)-heme o + 2 A + H2O = Fe(II)-heme a + 2 AH2 [RHEA:63388]

Pathway: heme A biosynthesis (porphyrin-containing compound metabolism) in Stappia albiluteola.
